# Alanine, aspartate and glutamate metabolism - Streptomyces glaucescens
KEGG pathway sgu00250
Organism: Streptomyces glaucescens (Prokaryotes > Bacteria > Actinomycetota > Streptomyces)
The steps and any description are KEGG's general ones. This genome's genes are matched to them by orthology.
Class: Metabolism > Amino acid metabolism

## GABA (gamma-Aminobutyrate) shunt (module M00027, partly present)
(1) L-Glutamate => 4-Aminobutanoate. Reaction R00261. No gene is listed for this step.
(2) 4-Aminobutanoate <=> Succinate semialdehyde. 4-Aminobutanoate + 2-Oxoglutarate <=> Succinate semialdehyde + L-Glutamate (R01648, EC 2.6.1.19). Catalysed by 4-aminobutyrate aminotransferase: SGLAU_27090; 4-aminobutyrate aminotransferase / (S)-3-amino-2-methylpropionate transaminase / 5-aminovalerate transaminase: gabT (SGLAU_24430).
(3) Succinate semialdehyde => Succinate. Succinate semialdehyde + NAD+ + H2O <=> Succinate + NADH + H+ (R00713, EC 1.2.1.16). Catalysed by succinate-semialdehyde dehydrogenase / glutarate-semialdehyde dehydrogenase: gabD1 (SGLAU_04810), SGLAU_20545. Alternatively: Succinate semialdehyde + NADP+ + H2O <=> Succinate + NADPH + H+ (R00714, EC 1.2.1.16, 1.2.1.79). Catalysed by succinate-semialdehyde dehydrogenase / glutarate-semialdehyde dehydrogenase: gabD1, SGLAU_20545.

## Further reactions
L-Glutamate <=> Ammonia + 2-Oxoglutarate. L-Glutamate + NAD+ + H2O <=> 2-Oxoglutarate + Ammonia + NADH + H+ (R00243, EC 1.4.1.2). Catalysed by glutamate dehydrogenase: gdhB (SGLAU_13610).
L-Glutamate <=> Ammonia + 2-Oxoglutarate. L-Glutamate + NADP+ + H2O <=> 2-Oxoglutarate + Ammonia + NADPH + H+ (R00248, EC 1.4.1.13, 1.4.1.4). Catalysed by glutamate dehydrogenase (NADP+): gdh (SGLAU_29465); glutamate synthase (NADPH) large chain: gltB (SGLAU_09180); glutamate synthase (NADPH) small chain: gltD2 (SGLAU_09175), gltD1 (SGLAU_08925).
L-Glutamine + 2-Oxoglutarate => L-Glutamate. 2 L-Glutamate + NADP+ <=> L-Glutamine + 2-Oxoglutarate + NADPH + H+ (R00114, EC 1.4.1.13). Catalysed by glutamate synthase (NADPH) large chain: gltB; glutamate synthase (NADPH) small chain: gltD2, gltD1.
L-Glutamate => L-Glutamine. ATP + L-Glutamate + Ammonia <=> ADP + Orthophosphate + L-Glutamine (R00253, EC 6.3.1.2). Catalysed by glutamine synthetase: glnA1 (SGLAU_10040), glnII (SGLAU_10080), glnA2 (SGLAU_10185), SGLAU_06650.
L-Glutamine => Ammonia + L-Glutamate. L-Glutamine + H2O <=> L-Glutamate + Ammonia (R00256, EC 3.5.1.2, 6.3.5.5). Catalysed by glutaminase: glsA (SGLAU_03265); carbamoyl-phosphate synthase large subunit: carB (SGLAU_05960); carbamoyl-phosphate synthase small subunit: carA (SGLAU_05965); phosphoribosylformylglycinamidine synthase subunit PurQ / glutaminase: purQ (SGLAU_16295).
L-Glutamine => Carbamoyl phosphate. 2 ATP + L-Glutamine + HCO3- + H2O <=> 2 ADP + Orthophosphate + L-Glutamate + Carbamoyl phosphate (R00575, EC 6.3.5.5). Catalysed by carbamoyl-phosphate synthase large subunit: carB; carbamoyl-phosphate synthase small subunit: carA.
L-Glutamine => D-Glucosamine 6-phosphate. L-Glutamine + D-Fructose 6-phosphate <=> L-Glutamate + D-Glucosamine 6-phosphate (R00768, EC 2.6.1.16). Catalysed by glutamine---fructose-6-phosphate transaminase (isomerizing): glmS1 (SGLAU_12720), glmS2 (SGLAU_20330).
L-Glutamine => 5-Phosphoribosylamine. 5-Phosphoribosylamine + Diphosphate + L-Glutamate <=> L-Glutamine + 5-Phospho-alpha-D-ribose 1-diphosphate + H2O (R01072, EC 2.4.2.14). Catalysed by amidophosphoribosyltransferase: purF (SGLAU_16275).
(S)-1-Pyrroline-5-carboxylate <=> L-Glutamate. (S)-1-Pyrroline-5-carboxylate + NAD+ + 2 H2O <=> L-Glutamate + NADH + H+ (R00707, EC 1.2.1.88). Catalysed by 1-pyrroline-5-carboxylate dehydrogenase: SGLAU_23705.
(S)-1-Pyrroline-5-carboxylate <=> L-Glutamate. (S)-1-Pyrroline-5-carboxylate + NADP+ + 2 H2O <=> L-Glutamate + NADPH + H+ (R00708, EC 1.2.1.88). Catalysed by 1-pyrroline-5-carboxylate dehydrogenase: SGLAU_23705.
L-Alanine <=> Pyruvate. L-Alanine + 2-Oxoglutarate <=> Pyruvate + L-Glutamate (R00258, EC 2.6.1.2). Catalysed by alanine-synthesizing transaminase: alaA (SGLAU_21435), SGLAU_26765.
Pyruvate => L-Alanine. L-Alanine + NAD+ + H2O <=> Pyruvate + Ammonia + NADH + H+ (R00396, EC 1.4.1.1). Catalysed by alanine dehydrogenase: ald (SGLAU_07815).
L-Aspartate <=> Oxaloacetate. L-Aspartate + 2-Oxoglutarate <=> Oxaloacetate + L-Glutamate (R00355, EC 2.6.1.1). Catalysed by aspartate aminotransferase: SGLAU_04510, aspC (SGLAU_19980).
L-Aspartate => Oxaloacetate. L-Aspartate + H2O + Oxygen <=> Oxaloacetate + Ammonia + Hydrogen peroxide (R00357, EC 1.4.3.16). Catalysed by L-aspartate oxidase: nadB (SGLAU_18895).
L-Aspartate => Fumarate. L-Aspartate <=> Fumarate + Ammonia (R00490, EC 4.3.1.1). Catalysed by aspartate ammonia-lyase: aspA (SGLAU_03270).
L-Aspartate <=> L-Asparagine. ATP + L-Aspartate + L-Glutamine + H2O <=> AMP + Diphosphate + L-Asparagine + L-Glutamate (R00578, EC 6.3.5.4). Catalysed by asparagine synthase (glutamine-hydrolysing): asnB (SGLAU_04420), SGLAU_31045, SGLAU_01620, SGLAU_00905, SGLAU_25370.
L-Aspartate => N6-(1,2-Dicarboxyethyl)-AMP. GTP + IMP + L-Aspartate <=> GDP + Orthophosphate + N6-(1,2-Dicarboxyethyl)-AMP (R01135, EC 6.3.4.4). Catalysed by adenylosuccinate synthase: purA (SGLAU_18250).
N6-(1,2-Dicarboxyethyl)-AMP => Fumarate. N6-(1,2-Dicarboxyethyl)-AMP <=> Fumarate + AMP (R01083, EC 4.3.2.2). Catalysed by adenylosuccinate lyase: SGLAU_05060.
L-Aspartate => N-Carbamoyl-L-aspartate. Carbamoyl phosphate + L-Aspartate <=> Orthophosphate + N-Carbamoyl-L-aspartate (R01397, EC 2.1.3.2). Catalysed by aspartate carbamoyltransferase catalytic subunit: pyrB (SGLAU_05980).
L-Aspartate => N-(L-Arginino)succinate. ATP + L-Citrulline + L-Aspartate <=> AMP + Diphosphate + N-(L-Arginino)succinate (R01954, EC 6.3.4.5). Catalysed by argininosuccinate synthase: argG (SGLAU_12050).
N-(L-Arginino)succinate => Fumarate. N-(L-Arginino)succinate <=> Fumarate + L-Arginine (R01086, EC 4.3.2.1). Catalysed by argininosuccinate lyase: argH (SGLAU_06450).
